Biotin biosynthesis in Frateuria terrea

Class: Cofactor biosynthesis. Proteins placed by automatic annotation (unreviewed entries).

Sub-pathway: 7,8-diaminononanoate from 8-amino-7-oxononanoate (SAM route)
Step 1 of 1: adenosylmethionine--8-amino-7-oxononanoate transaminase (EC 2.6.1.62). Genes: bioA (SAMN04487997_2920, A0A1H6Y120)
  (8S)-8-amino-7-oxononanoate + S-adenosyl-L-methionine = S-adenosyl-4-methylsulfanyl-2-oxobutanoate + (7R,8S)-7,8-diammoniononanoate [RHEA:16861]

Sub-pathway: biotin from 7,8-diaminononanoate
Step 1 of 2: dethiobiotin synthase (EC 6.3.3.3). Genes: bioD (SAMN04487997_1286, A0A1H6S6X0)
  (7R,8S)-7,8-diammoniononanoate + CO2 + ATP = (4R,5S)-dethiobiotin + ADP + phosphate + 3 H(+) [RHEA:15805]
Step 2 of 2: biotin synthase (EC 2.8.1.6). Genes: bioB (SAMN04487997_2874, A0A1H6XAX5)
  (4R,5S)-dethiobiotin + (sulfur carrier)-SH + 2 reduced [2Fe-2S]-[ferredoxin] + 2 S-adenosyl-L-methionine = (sulfur carrier)-H + biotin + 2 5'-deoxyadenosine + 2 L-methionine + 2 oxidized [2Fe-2S]-[ferredoxin] [RHEA:22060]

Not placed at a step:
Member: malonyl-[acyl-carrier protein] O-methyltransferase (EC 2.1.1.197). Genes: bioC (SAMN04487997_2878, A0A1H6XFU3)
  malonyl-[ACP] + S-adenosyl-L-methionine = malonyl-[ACP] methyl ester + S-adenosyl-L-homocysteine [RHEA:17105]
Member: 8-amino-7-oxononanoate synthase (EC 2.3.1.47). Genes: bioF (SAMN04487997_2875, A0A1H6XNA4)
  6-carboxyhexanoyl-[ACP] + L-alanine + H(+) = (8S)-8-amino-7-oxononanoate + holo-[ACP] + CO2 [RHEA:42288]
Member: pimeloyl-[acyl-carrier protein] methyl ester esterase (EC 3.1.1.85). Genes: bioH (SAMN04487997_2877, A0A1H6XP98)
  6-carboxyhexanoyl-[ACP] methyl ester + H2O = 6-carboxyhexanoyl-[ACP] + methanol + H(+) [RHEA:42700]
